Organism: Actinidia chinensis
Source: MapMan bin assignment (PLAZA 5.0)

Regulatory protein (4):
Actinidia09330, Actinidia19412, Actinidia02535, Actinidia39226

MapMan bin: Cell wall organisation > cellulose > cellulose synthase complex (CSC) > CSC assembly
Identifier: 21.1.1.2
Parent bin: Cell wall organisation > cellulose > cellulose synthase complex (CSC)
Child terms with annotated genes: Cell wall organisation > cellulose > cellulose synthase complex (CSC) > CSC assembly > regulatory protein (STELLO) (4)
